Organism: Solanum tuberosum
Source: MapMan bin assignment (Mercator4 v7, UniTato)

4 (4):
Soltu.DM.03G005410, Soltu.DM.11G002560, Soltu.DM.02G007540, Soltu.DM.02G027630

Replication host factor *(TOM1) (7):
Soltu.DM.01G003300 Soltu.DM.01G044490 Soltu.DM.02G019980 Soltu.DM.04G004340 Soltu.DM.10G000180 Sotub09g016890 Sotub10g015910

Replication host factor *(TOM2A) (1):
Soltu.DM.08G023040

Replication host factor *(TOM2B) (1):
Soltu.DM.06G018420

MapMan bin: External stimuli response > pathogen > virus infection > tobamovirus multiplication
Identifier: 26.11.5.6
Parent bin: External stimuli response > pathogen > virus infection
Child terms with annotated genes: 26 > 11 > 5 > 6 > 4 (4); External stimuli response > pathogen > virus infection > tobamovirus multiplication > replication host factor *(TOM1) (7); External stimuli response > pathogen > virus infection > tobamovirus multiplication > replication host factor *(TOM2A) (1); External stimuli response > pathogen > virus infection > tobamovirus multiplication > replication host factor *(TOM2B) (1)
